Benzoate degradation - Amycolatopsis mediterranei S699
KEGG pathway amn00362
Organism: Amycolatopsis mediterranei S699 (Prokaryotes > Bacteria > Actinomycetota > Amycolatopsis)
The steps and any description are KEGG's general ones. This genome's genes are matched to them by orthology.
Class: Metabolism > Xenobiotics biodegradation and metabolism

## Catechol ortho-cleavage, catechol => 3-oxoadipate (module M00568, partly present)
(1) Catechol => cis,cis-Muconate. Reaction R00817. No gene is listed for this step.
(2) cis,cis-Muconate <=> (S)-5-Oxo-2,5-dihydrofuran-2-acetate (R06989, EC 5.5.1.1). Catalysed by muconate cycloisomerase: RAM_25825.
(3) (S)-5-Oxo-2,5-dihydrofuran-2-acetate <=> 2-Oxo-2,3-dihydrofuran-5-acetate. Reaction R06990. No gene is listed for this step.
(4) 2-Oxo-2,3-dihydrofuran-5-acetate => 3-Oxoadipate. 2-Oxo-2,3-dihydrofuran-5-acetate + H2O <=> 3-Oxoadipate (R02991, EC 3.1.1.24). Catalysed by 3-oxoadipate enol-lactonase: RAM_09450, RAM_37300, RAM_37310.

## Further reactions
  2-Hydroxycyclohexane-1-carbonyl-CoA => 2-Oxocyclohexane-1-carbonyl-CoA. 2-Hydroxycyclohexane-1-carbonyl-CoA + NAD+ <=> 2-Oxocyclohexane-1-carbonyl-CoA + NADH + H+ (R05582, EC 1.1.1.-). Catalysed by 2-hydroxycyclohexanecarboxyl-CoA dehydrogenase: RAM_19665, RAM_36690, RAM_37055.
  Cyclohexane-1-carboxylate => trans-4-Hydroxycyclohexanecarboxylate. Cyclohexane-1-carboxylate + 2 Reduced ferredoxin + Oxygen + 2 H+ <=> trans-4-Hydroxycyclohexanecarboxylate + 2 Oxidized ferredoxin + H2O (R13327, EC 1.14.15.40). Catalysed by 3-phenylpropionate/trans-cinnamate dioxygenase ferredoxin reductase component: RAM_02005, RAM_09290, RAM_22320.
  Catechol => 2-Hydroxymuconate semialdehyde. Catechol + Oxygen <=> 2-Hydroxymuconate semialdehyde (R00816, EC 1.13.11.2). Catalysed by catechol 2,3-dioxygenase: RAM_37575.
  2-Hydroxy-2,4-pentadienoate => 4-Hydroxy-2-oxopentanoate. 2-Hydroxy-2,4-pentadienoate + H2O <=> 4-Hydroxy-2-oxopentanoate (R02601, EC 4.2.1.80). Catalysed by 2-keto-4-pentenoate hydratase: RAM_44255.
  4-Hydroxy-2-oxopentanoate => Acetaldehyde + Pyruvate. Acetaldehyde + Pyruvate <=> 4-Hydroxy-2-oxopentanoate (R00750, EC 4.1.3.39). Catalysed by 4-hydroxy 2-oxovalerate aldolase: RAM_21495.
  Acetaldehyde <=> Acetyl-CoA. Acetaldehyde + CoA + NAD+ <=> Acetyl-CoA + NADH + H+ (R00228, EC 1.2.1.10). Catalysed by acetaldehyde dehydrogenase: RAM_21490.
  2-Hydroxymuconate <=> gamma-Oxalocrotonate (R03966, EC 5.3.2.6). Catalysed by 4-oxalocrotonate tautomerase: RAM_45450.
  gamma-Oxalocrotonate => 2-Hydroxy-2,4-pentadienoate. gamma-Oxalocrotonate <=> 2-Hydroxy-2,4-pentadienoate + CO2 (R02602, EC 4.1.1.77). Catalysed by 2-oxo-3-hexenedioate decarboxylase: RAM_44250.
  Benzene-1,2,4-triol => 3-Hydroxy-cis,cis-muconate. Benzene-1,2,4-triol + Oxygen <=> 3-Hydroxy-cis,cis-muconate (R04061, EC 1.13.11.37). Catalysed by hydroxyquinol 1,2-dioxygenase: RAM_24710.
  3-Oxoadipyl-CoA => Succinyl-CoA + Acetyl-CoA. Succinyl-CoA + Acetyl-CoA <=> CoA + 3-Oxoadipyl-CoA (R00829, EC 2.3.1.16). Catalysed by acetyl-CoA acyltransferase: RAM_12960, RAM_13370, RAM_17205, RAM_19540, RAM_19635, RAM_23485, RAM_36930.
  3,4-Dihydroxybenzoate => 3-Carboxy-cis,cis-muconate. 3,4-Dihydroxybenzoate + Oxygen <=> 3-Carboxy-cis,cis-muconate (R01631, EC 1.13.11.3). Catalysed by protocatechuate 3,4-dioxygenase, alpha subunit: RAM_09445; protocatechuate 3,4-dioxygenase, beta subunit: RAM_09440.
  3-Carboxy-cis,cis-muconate => 2-Carboxy-2,5-dihydro-5-oxofuran-2-acetate. 2-Carboxy-2,5-dihydro-5-oxofuran-2-acetate <=> 3-Carboxy-cis,cis-muconate (R03307, EC 5.5.1.2). Catalysed by 3-carboxy-cis,cis-muconate cycloisomerase: RAM_01625.
  2-Carboxy-2,5-dihydro-5-oxofuran-2-acetate <=> 2-Oxo-2,3-dihydrofuran-5-acetate. 2-Carboxy-2,5-dihydro-5-oxofuran-2-acetate <=> 2-Oxo-2,3-dihydrofuran-5-acetate + CO2 (R03470, EC 4.1.1.44). Catalysed by 4-carboxymuconolactone decarboxylase: RAM_09455, RAM_18920, RAM_26400, RAM_31365, RAM_36695, RAM_37360, RAM_44435.
  4-Hydroxybenzoate <=> 3,4-Dihydroxybenzoate. 4-Hydroxybenzoate + Oxygen + NADPH + H+ <=> 3,4-Dihydroxybenzoate + NADP+ + H2O (R01298, EC 1.14.13.2). Catalysed by p-hydroxybenzoate 3-monooxygenase: RAM_02010, RAM_06555, RAM_38940.
  Benzoyl-CoA => 2,3-Epoxy-2,3-dihydrobenzoyl-CoA. Benzoyl-CoA + NADPH + H+ + Oxygen <=> 2,3-Epoxy-2,3-dihydrobenzoyl-CoA + NADP+ + H2O (R09555, EC 1.14.13.208). Catalysed by benzoyl-CoA 2,3-epoxidase subunit B: RAM_44190.
  2,3-Epoxy-2,3-dihydrobenzoyl-CoA => 3,4-Didehydroadipyl-CoA semialdehyde. 2,3-Epoxy-2,3-dihydrobenzoyl-CoA + 2 H2O <=> 3,4-Didehydroadipyl-CoA semialdehyde + Formate (R09556, EC 4.1.2.44). Catalysed by benzoyl-CoA-dihydrodiol lyase: RAM_44195.
  3-Hydroxypimeloyl-CoA => 3-Oxopimeloyl-CoA. 3-Hydroxypimeloyl-CoA + NAD+ <=> 3-Oxopimeloyl-CoA + NADH + H+ (R05305, EC 1.1.1.35). Catalysed by 3-hydroxyacyl-CoA dehydrogenase / enoyl-CoA hydratase / 3-hydroxybutyryl-CoA epimerase: RAM_40560.
  3-Oxopimeloyl-CoA => Glutaryl-CoA. 3-Oxopimeloyl-CoA + CoA <=> Glutaryl-CoA + Acetyl-CoA (R05586, EC 2.3.1.16). Catalysed by acetyl-CoA acyltransferase: RAM_12960, RAM_13370, RAM_17205, RAM_19540, RAM_19635, RAM_23485, RAM_36930.
  Glutaryl-CoA => Crotonoyl-CoA. Glutaryl-CoA + Electron-transferring flavoprotein <=> Crotonoyl-CoA + Reduced electron-transferring flavoprotein + CO2 (R02488, EC 1.3.8.6). Catalysed by glutaryl-CoA dehydrogenase: RAM_11540, RAM_32660, RAM_33165.
  Crotonoyl-CoA => (S)-3-Hydroxybutanoyl-CoA. (S)-3-Hydroxybutanoyl-CoA <=> Crotonoyl-CoA + H2O (R03026, EC 4.2.1.17). Catalysed by enoyl-CoA hydratase: RAM_02780, RAM_08195; 3-hydroxyacyl-CoA dehydrogenase / enoyl-CoA hydratase / 3-hydroxybutyryl-CoA epimerase: RAM_40560.
  (S)-3-Hydroxybutanoyl-CoA => Acetoacetyl-CoA. (S)-3-Hydroxybutanoyl-CoA + NADP+ <=> Acetoacetyl-CoA + NADPH + H+ (R01976, EC 1.1.1.157). Catalysed by 3-hydroxybutyryl-CoA dehydrogenase: RAM_20695, RAM_24255, RAM_37395, RAM_39790, RAM_45845, RAM_46290.
  Acetoacetyl-CoA => Acetyl-CoA. 2 Acetyl-CoA <=> CoA + Acetoacetyl-CoA (R00238, EC 2.3.1.16, 2.3.1.9). Catalysed by acetyl-CoA C-acetyltransferase: RAM_12960, RAM_17205, RAM_19540, RAM_08015, RAM_12985, RAM_35680, RAM_36985, RAM_40565, RAM_41655, RAM_47360; acetyl-CoA acyltransferase: RAM_12960, RAM_13370, RAM_17205, RAM_19540, RAM_19635, RAM_23485, RAM_36930.
  3-Sulfocatechol => 2-Hydroxymuconate. 3-Sulfocatechol + Oxygen + H2O <=> 2-Hydroxymuconate + Sulfite (R07795, EC 1.13.11.2). Catalysed by catechol 2,3-dioxygenase: RAM_37575.

## Compounds on the reference map, across all species
Pyruvate; Acetyl-CoA; Oxaloacetate; Acetaldehyde; Catechol; Succinyl-CoA; Phenol; 4-Hydroxybenzoate; Benzoate; 2,3-Dihydroxybenzoate; 3,4-Dihydroxybenzoate; Acetoacetyl-CoA; Benzoyl-CoA; Glutaryl-CoA; Hydroquinone; 3-Hydroxybenzoate; 2-Hydroxy-2,4-pentadienoate; 2,5-Dihydroxybenzoate; 2-Hydroxymuconate semialdehyde; 3-Oxoadipate; Crotonoyl-CoA; Pimeloyl-CoA; (S)-3-Hydroxybutanoyl-CoA; 3-Carboxy-cis,cis-muconate; 2-Carboxy-2,5-dihydro-5-oxofuran-2-acetate; Benzene; Resorcinol; 2-Maleylacetate; 3-Oxoadipyl-CoA; Glutaconyl-1-CoA; cis,cis-Muconate; 2-Hydroxymuconate; 4-Methoxybenzoate; Benzene-1,2,4-triol; 4-Hydroxybenzoyl-CoA; gamma-Oxalocrotonate; 2-Oxo-2,3-dihydrofuran-5-acetate; 4-Hydroxy-2-oxopentanoate; 2-Pyrone-4,6-dicarboxylate; 3-Hydroxy-cis,cis-muconate; cis-1,2-Dihydrobenzene-1,2-diol; 4-Carboxy-4-hydroxy-2-oxoadipate; (1E,3E)-4-Hydroxybuta-1,3-diene-1,2,4-tricarboxylate; (1E)-4-Oxobut-1-ene-1,2,4-tricarboxylate; 3-Carboxy-2-hydroxymuconate semialdehyde; 4-Carboxy-2-hydroxymuconate semialdehyde; 3-Carboxy-2,5-dihydro-5-oxofuran-2-acetate; 2-Hydroxy-2-hydropyrone-4,6-dicarboxylate; Parapyruvate; 4-Methylene-2-oxoglutarate; (1R,6S)-1,6-Dihydroxycyclohexa-2,4-diene-1-carboxylate; Cyclohexa-1,5-diene-1-carbonyl-CoA; 2-Aminobenzenesulfonate; 3-Sulfocatechol; 3-Hydroxypimeloyl-CoA; 3-Oxopimeloyl-CoA; 6-Carboxyhex-2-enoyl-CoA; 6-Hydroxycyclohex-1-ene-1-carbonyl-CoA; Cyclohexa-2,5-diene-1-carbonyl-CoA; Cyclohexa-1,4-diene-1-carbonyl-CoA; Cyclohex-1-ene-1-carbonyl-CoA; 2-Hydroxycyclohexane-1-carbonyl-CoA; 2-Oxocyclohexane-1-carbonyl-CoA; 6-Oxocyclohex-1-ene-1-carbonyl-CoA; Cyclohexane-1-carboxylate; Cyclohexane-1-carbonyl-CoA; 5-Carboxy-2-pentenoyl-CoA; (S)-5-Oxo-2,5-dihydrofuran-2-acetate; 3,4-Didehydroadipyl-CoA; 3,4-Didehydroadipyl-CoA semialdehyde; 2,3-Epoxy-2,3-dihydrobenzoyl-CoA; 2,6-Dihydroxybenzoate

## Related pathways
  Glycolysis / Gluconeogenesis; Citrate cycle (TCA cycle); Tyrosine metabolism; Phenylalanine metabolism; Chlorocyclohexane and chlorobenzene degradation; Aminobenzoate degradation; Folate biosynthesis
